Organism: Aquifex aeolicus VF5, genome GCF_000008625.1 (Aquificota); 11 of 15 orthologous groups of one pathway present.

- AccA, Acetyl-CoA carboxylase alpha subunit (COG0825; EC 6.4.1.2): AQ_RS04710 (WP_010880762.1, 323 aa)
  hydrogencarbonate + acetyl-CoA + ATP = malonyl-CoA + ADP + phosphate + H(+)
- AccB, Biotin carboxyl carrier protein (COG0511): AQ_RS05360 (WP_164930864.1, 153 aa), AQ_RS06285 (WP_010881047.1, 620 aa)
- AccD, Acetyl-CoA carboxylase beta subunit (COG0777; EC 6.4.1.2): AQ_RS01820 (WP_010880252.1, 276 aa)
  hydrogencarbonate + acetyl-CoA + ATP = malonyl-CoA + ADP + phosphate + H(+)
- FabD, Malonyl CoA-acyl carrier protein transacylase (COG0331; EC 2.3.1.39): AQ_RS03485 (WP_010880541.1, 326 aa)
  holo-[ACP] + malonyl-CoA = malonyl-[ACP] + CoA
- FabH, 3-oxoacyl-[acyl-carrier-protein] synthase III (COG0332; EC 2.3.1.41;EC 2.3.1.180): AQ_RS04305 (WP_010880686.1, 309 aa)
  a fatty acyl-[ACP] + malonyl-[ACP] + H(+) = a 3-oxoacyl-[ACP] + holo-[ACP] + CO2; malonyl-[ACP] + acetyl-CoA + H(+) = 3-oxobutanoyl-[ACP] + CO2 + CoA
- FabG, 3-oxoacyl-[acyl-carrier-protein] reductase (COG1028; EC 1.1.1.100): AQ_RS03970 (WP_010880627.1, 254 aa), AQ_RS04855 (WP_010880787.1, 241 aa), AQ_RS06680 (WP_010881113.1, 248 aa)
  a (3R)-hydroxyacyl-[ACP] + NADP(+) = a 3-oxoacyl-[ACP] + NADPH + H(+)
- FabA, 3-hydroxymyristoyl/3-hydroxydecanoyl-[acyl carrier protein] dehydratase (COG0764; EC 4.2.1.59): AQ_RS00220 (WP_010879966.1, 150 aa)
  a (3R)-hydroxyacyl-[ACP] = a (2E)-enoyl-[ACP] + H2O
- FabI, Enoyl-[acyl-carrier-protein] reductase (COG0623; EC 1.3.1.9): AQ_RS06075 (WP_164930732.1, 270 aa)
  a 2,3-saturated acyl-[ACP] + NAD(+) = a (2E)-enoyl-[ACP] + NADH + H(+)
- FabB, 3-oxoacyl-[acyl-carrier-protein] synthase (COG0304; EC 2.3.1.41): AQ_RS06690 (WP_010881115.1, 415 aa)
  a fatty acyl-[ACP] + malonyl-[ACP] + H(+) = a 3-oxoacyl-[ACP] + holo-[ACP] + CO2
- CaiD, Enoyl-CoA hydratase/carnithine racemase (COG1024; EC 4.2.1.17;EC 4.2.1.149): AQ_RS04510 (WP_010880726.1, 562 aa)
  (1) a 4-saturated-(3S)-3-hydroxyacyl-CoA = a (3E)-enoyl-CoA + H2O. (2) a (3S)-3-hydroxyacyl-CoA = a (2E)-enoyl-CoA + H2O; (R)-carnitinyl-CoA = crotonobetainyl-CoA + H2O
- AcpP, Acyl carrier protein (COG0236): AQ_RS06685 (WP_010881114.1, 78 aa)
Not found in this genome: AccC (COG0439), PaaJ (COG0183), FadB (COG1250), CaiA (COG1960)

Pathway or system: Fatty acids biosynthesis.
